Organism: Rattus norvegicus (translated from human by orthology)
Modification: phosphorylation
Evidence: text mining, prediction, high-throughput screens or automatic expansion of pathway diagrams; not curated as such by hand; the effect may be indirect

Proteins and sites reported downstream:
Rps6: Ser240 [REACH]

Upstream protein: Sftpd